Entner-Doudoroff pathway in Parasedimentitalea marina

Class: Carbohydrate metabolism. Proteins placed by automatic annotation (unreviewed entries).

Member: phosphogluconate dehydratase (EC 4.2.1.12). Genes: edd (EBB79_03675, A0A3T0MZ83)
  6-phospho-D-gluconate = 2-dehydro-3-deoxy-6-phospho-D-gluconate + H2O [RHEA:17277]
